Pathway: Glycosaminoglycan biosynthesis - keratan sulfate - Clinocottus analis (woolly sculpin)
KEGG pathway cana00533
Organism: Clinocottus analis (woolly sculpin) (Eukaryotes > Animals > Fishes > other Teleostei)
The steps and any description are KEGG's general ones. This genome's genes are matched to them by orthology.
Class: Metabolism > Glycan biosynthesis and metabolism

[Genes]
- fut8b (137785865): glycoprotein 6-alpha-L-fucosyltransferase [K00717; EC 2.4.1.68]
- b3gnt2b (137780294): N-acetyllactosaminide beta-1,3-N-acetylglucosaminyltransferase [K00741; EC 2.4.1.149]
- si:dkey-175m17.6 (137784119): N-acetyllactosaminide beta-1,3-N-acetylglucosaminyltransferase [K00741; EC 2.4.1.149]
- si:dkey-160o24.3 (137789314): N-acetyllactosaminide beta-1,3-N-acetylglucosaminyltransferase [K00741; EC 2.4.1.149]
- b3gnt2a (137798669): N-acetyllactosaminide beta-1,3-N-acetylglucosaminyltransferase [K00741; EC 2.4.1.149]
- 137784643: beta-galactoside alpha-2,3-sialyltransferase (sialyltransferase 4A) [K00780; EC 2.4.3.2, 2.4.3.4]
- st3gal3a (137795613): N-acetyllactosaminide alpha-2,3-sialyltransferase (sialyltransferase 6) [K00781; EC 2.4.3.6]
- st3gal3b (137802745): N-acetyllactosaminide alpha-2,3-sialyltransferase (sialyltransferase 6) [K00781; EC 2.4.3.6]
- chst1 (137783988): keratan sulfate 6-sulfotransferase 1 [K01022; EC 2.8.2.21]
- si:ch73-62b13.1 (137804017): keratan sulfate 6-sulfotransferase 1 [K01022; EC 2.8.2.21]
- st3gal2 (137803764): beta-galactoside alpha-2,3-sialyltransferase (sialyltransferase 4B) [K03368; EC 2.4.3.2, 2.4.3.4]
- chst2b (137788775): carbohydrate 6-sulfotransferase 2 [K04745; EC 2.8.2.-]
- 137788870: beta-1,4-galactosyltransferase 1 [K07966; EC 2.4.1.22, 2.4.1.90, 2.4.1.38, 2.4.1.-]
- b4galt1l (137804812): beta-1,4-galactosyltransferase 1 [K07966; EC 2.4.1.22, 2.4.1.90, 2.4.1.38, 2.4.1.-]
- b4galt2 (137804141): beta-1,4-galactosyltransferase 2 [K07967; EC 2.4.1.22, 2.4.1.90, 2.4.1.38, 2.4.1.-]
- si:dkey-199f5.8 (137781200): beta-1,4-galactosyltransferase 3 [K07968; EC 2.4.1.90, 2.4.1.38, 2.4.1.-]
- b4galt3 (137799871): beta-1,4-galactosyltransferase 3 [K07968; EC 2.4.1.90, 2.4.1.38, 2.4.1.-]
- b4galt4 (137802698): beta-1,4-galactosyltransferase 4 [K07969; EC 2.4.1.90, 2.4.1.275, 2.4.1.-]
- b3gnt7 (137793598): beta-1,3-N-acetylglucosaminyltransferase 7 [K09664; EC 2.4.1.-]
- b3gnt7l (137800596): beta-1,3-N-acetylglucosaminyltransferase 7 [K09664; EC 2.4.1.-]
- chst6 (137804297): carbohydrate 6-sulfotransferase 6 [K09671; EC 2.8.2.-]
